Pyridoxine 5'-phosphate biosynthesis in Porphyromonas endodontalis ATCC 35406

Class: Cofactor biosynthesis. Proteins placed by automatic annotation (unreviewed entries).

Sub-pathway: pyridoxine 5'-phosphate from D-erythrose 4-phosphate
Step 2 of 5: 4-phosphoerythronate dehydrogenase (EC 1.1.1.290). Genes: pdxB (POREN0001_1259, C3J816)
  4-phospho-D-erythronate + NAD(+) = (R)-3-hydroxy-2-oxo-4-phosphooxybutanoate + NADH + H(+) [RHEA:18829]
Step 3 of 5: phosphoserine transaminase (EC 2.6.1.52). Genes: serC (POREN0001_1681, C3JBE7)
  4-(phosphooxy)-L-threonine + 2-oxoglutarate = (R)-3-hydroxy-2-oxo-4-phosphooxybutanoate + L-glutamate [RHEA:16573]
  O-phospho-L-serine + 2-oxoglutarate = 3-phosphooxypyruvate + L-glutamate [RHEA:14329]
Step 5 of 5: pyridoxine 5'-phosphate synthase (EC 2.6.99.2). Genes: pdxJ (POREN0001_0703, C3JD16)
  3-amino-2-oxopropyl phosphate + 1-deoxy-D-xylulose 5-phosphate = pyridoxine 5'-phosphate + phosphate + 2 H2O + H(+) [RHEA:15265]
